Bacillus anthracis Pollino

Carbohydrate-active enzymes of this genome, by CAZy family (locus or protein name [GenBank protein]).
Taxonomy ID: 1392
Lineage: cellular organisms; Bacteria; Bacillati; Bacillota; Bacilli; Caryophanales; Bacillaceae; Bacillus; Bacillus cereus group
Glycoside Hydrolases (GH) in 27 proteins; GlycosylTransferases (GT) in 44 proteins; Carbohydrate Esterases (CE) in 11 proteins; Auxiliary Activitys (AA) in 2 proteins; Carbohydrate-Binding Modules (CBM) in 15 proteins

GH4 (1): TM00_26540 [AJG31835.1]
GH8 (1): TM00_13205 [AJG29344.1]
GH13 (5): TM00_02070 [AJG27319.1]; TM00_06020 [AJG28034.1]; TM00_03435 [AJG27564.1]; TM00_17280 [AJG30094.1]; TM00_20550 [AJG30724.1]
GH18 (1): TM00_18725 [AJG30371.1]
GH18+CBM2 (1): TM00_02140 [AJG27333.1]
GH23 (2): TM00_08600 [AJG28508.1]; TM00_28875 [AJG32428.1]
GH25 (3): TM00_13835 [AJG29459.1]; TM00_02625 [AJG27426.1]; TM00_17055 [AJG30049.1]
GH32 (1): TM00_04155 [AJG27682.1]
GH73 (1): TM00_09120 [AJG28597.1]
GH113 (1): TM00_16220 [AJG32205.1]
GH126 (1): TM00_26610 [AJG31849.1]
GH170 (3): TM00_04495 [AJG27748.1]; TM00_04320 [AJG27714.1]; TM00_04350 [AJG27720.1]
GHnc (1): TM00_09845 [AJG28729.1]
GT1 (2): TM00_13045 [AJG29314.1]; TM00_10395 [AJG28830.1]
GT2 (9): TM00_11310 [AJG28997.1]; TM00_06295 [AJG28084.1]; TM00_06270 [AJG28081.1]; TM00_08165 [AJG28432.1]; TM00_08570 (fragment) [AJG28503.1]; TM00_08540 (fragment) [AJG28499.1]; TM00_27665 [AJG32053.1]; TM00_28510 [AJG32354.1]; TM00_27695 [AJG32059.1]
GT2+GT2 (6): TM00_14860 [AJG29651.1]; TM00_02735 [AJG27447.1]; TM00_14870 [AJG29652.1]; TM00_14845 [AJG29648.1]; TM00_02715 [AJG32122.1]; TM00_17430 [AJG30122.1]
GT4 (6): TM00_07900 [AJG28382.1]; TM00_26880 (fragment) [AJG31900.1]; TM00_26895 [AJG31903.1]; TM00_27630 [AJG32046.1]; TM00_26900 [AJG31904.1]; TM00_24355 [AJG31446.1]
GT4+GT4 (1): TM00_26875 (fragment) [AJG31899.1]
GT5 (1): TM00_24870 [AJG32248.1]
GT26 (2): TM00_14145 [AJG29515.1]; TM00_27625 [AJG32045.1]
GT28 (3): TM00_02755 [AJG27450.1]; TM00_19680 [AJG32218.1]; TM00_21765 [AJG30955.1]
GT35 (1): TM00_24865 [AJG31544.1]
GT51 (6): TM00_07975 [AJG28396.1]; TM00_02995 [AJG27480.1]; TM00_05600 [AJG27954.1]; TM00_07495 [AJG28310.1]; TM00_11645 [AJG29059.1]; TM00_27395 [AJG32001.1]
GT119 (4): TM00_19685 [AJG30557.1]; TM00_20200 [AJG30656.1]; TM00_21290 [AJG30864.1]; TM00_06265 [AJG28080.1]
GT121 (1): TM00_08160 [AJG28431.1]
GTnc (2): TM00_08555 [AJG28501.1]; TM00_17405 (fragment) [AJG30117.1]
CE4 (9): TM00_02335 [AJG27370.1]; TM00_09870 [AJG28734.1]; TM00_09805 [AJG28722.1]; TM00_14485 [AJG29580.1]; TM00_00810 [AJG27117.1]; TM00_09210 [AJG28613.1]; TM00_26515 [AJG31830.1]; TM00_19155 [AJG30454.1]; TM00_17890 [AJG30213.1]
CE9 (1): TM00_20760 [AJG32223.1]
CE14 (1): TM00_07895 [AJG28381.1]
AA10 (1): TM00_13950 [AJG29480.1]
AA10+CBM5 (1): TM00_13780 [AJG29450.1]
CBM34+GH13 (1): TM00_20545 [AJG30723.1]
CBM41+CBM48+GH13 (1): TM00_13465 [AJG29389.1]
CBM48+GH13 (1): TM00_24885 [AJG31547.1]
CBM50 (4): TM00_07620 [AJG28331.1]; TM00_07655 [AJG28338.1]; TM00_22815 [AJG31153.1]; TM00_22650 [AJG31121.1]
CBM50+CBM50 (1): TM00_18905 [AJG30407.1]
CBM50+CBM50+GH18 (1): TM00_17840 [AJG30203.1]
CBM68+CBM48+GH13 (1): TM00_24055 [AJG31389.1]
CBM92 (1): TM00_16055 [AJG29867.1]